# Amino sugar and nucleotide sugar metabolism - Acetobacter orientalis
KEGG pathway aot00520
Organism: Acetobacter orientalis (Prokaryotes > Bacteria > Alphaproteobacteria > Acetobacter)
Genes are placed on KEGG's reference pathway by orthology. The organism may not use every step.
Class: Metabolism > Glycan biosynthesis and metabolism

UDP-MurNAc biosynthesis, Fru-6P => UDP-MurNAc (module M00995, complete in this genome)
(1) D-Fructose 6-phosphate => D-Glucosamine 6-phosphate. L-Glutamine + D-Fructose 6-phosphate <=> L-Glutamate + D-Glucosamine 6-phosphate (R00768, EC 2.6.1.16). Catalysed by glutamine---fructose-6-phosphate transaminase (isomerizing): AcetOri_orf00990.
(2) D-Glucosamine 6-phosphate <=> alpha-D-Glucosamine 1-phosphate. alpha-D-Glucosamine 1-phosphate <=> D-Glucosamine 6-phosphate (R02060, EC 5.4.2.10). Catalysed by phosphoglucosamine mutase: AcetOri_orf02925.
(3) alpha-D-Glucosamine 1-phosphate => N-Acetyl-alpha-D-glucosamine 1-phosphate. Acetyl-CoA + alpha-D-Glucosamine 1-phosphate <=> CoA + N-Acetyl-alpha-D-glucosamine 1-phosphate (R05332, EC 2.3.1.157). Catalysed by bifunctional UDP-N-acetylglucosamine pyrophosphorylase / glucosamine-1-phosphate N-acetyltransferase: AcetOri_orf00988.
(4) N-Acetyl-alpha-D-glucosamine 1-phosphate => UDP-N-acetyl-alpha-D-glucosamine. UTP + N-Acetyl-alpha-D-glucosamine 1-phosphate <=> Diphosphate + UDP-N-acetyl-alpha-D-glucosamine (R00416, EC 2.7.7.23). Catalysed by bifunctional UDP-N-acetylglucosamine pyrophosphorylase / glucosamine-1-phosphate N-acetyltransferase: AcetOri_orf00988.
(5) UDP-N-acetyl-alpha-D-glucosamine => UDP-N-acetyl-3-(1-carboxyvinyl)-D-glucosamine. Phosphoenolpyruvate + UDP-N-acetyl-alpha-D-glucosamine <=> UDP-N-acetyl-3-(1-carboxyvinyl)-D-glucosamine + Orthophosphate (R00660, EC 2.5.1.7). Catalysed by UDP-N-acetylglucosamine 1-carboxyvinyltransferase: AcetOri_orf02080.
(6) UDP-N-acetyl-3-(1-carboxyvinyl)-D-glucosamine => UDP-N-acetylmuramate. UDP-N-acetylmuramate + NAD+ <=> UDP-N-acetyl-3-(1-carboxyvinyl)-D-glucosamine + NADH + H+ (R03191, EC 1.3.1.98). Catalysed by UDP-N-acetylmuramate dehydrogenase: AcetOri_orf04691. Alternatively: UDP-N-acetylmuramate + NADP+ <=> UDP-N-acetyl-3-(1-carboxyvinyl)-D-glucosamine + NADPH + H+ (R03192, EC 1.3.1.98). Catalysed by UDP-N-acetylmuramate dehydrogenase: AcetOri_orf04691.

GDP-Man biosynthesis, Fru-6P => GDP-Man (module M01000, complete in this genome)
(1) D-Fructose 6-phosphate <=> D-Mannose 6-phosphate. D-Mannose 6-phosphate <=> D-Fructose 6-phosphate (R00772, EC 5.3.1.8). Catalysed by mannose-1-phosphate guanylyltransferase / mannose-6-phosphate isomerase: AcetOri_orf01104.
(2) D-Mannose 6-phosphate <=> D-Mannose 1-phosphate (R01818, EC 5.4.2.8). Catalysed by phosphomannomutase: AcetOri_orf03645.
(3) D-Mannose 1-phosphate <=> GDP-mannose. GTP + D-Mannose 1-phosphate <=> Diphosphate + GDP-mannose (R00885, EC 2.7.7.13). Catalysed by mannose-1-phosphate guanylyltransferase / mannose-6-phosphate isomerase: AcetOri_orf01104.

UDP-GlcA/GalA biosynthesis, UDP-Glc => UDP-GlcA => UDP-GalA (module M00999, complete in this genome)
(1) UDP-glucose => UDP-glucuronate. UDP-glucose + H2O + 2 NAD+ <=> UDP-glucuronate + 2 NADH + 2 H+ (R00286, EC 1.1.1.22). Catalysed by UDPglucose 6-dehydrogenase: AcetOri_orf01657.
(2) UDP-glucuronate <=> UDP-D-galacturonate (R01385, EC 5.1.3.6). Catalysed by UDP-glucuronate 4-epimerase: AcetOri_orf03584.

Further reactions
- D-Glucose 1-phosphate <=> UDP-glucose. UTP + D-Glucose 1-phosphate <=> Diphosphate + UDP-glucose (R00289, EC 2.7.7.9). Catalysed by UTP--glucose-1-phosphate uridylyltransferase: AcetOri_orf00290.
- UDP-glucose <=> UDP-alpha-D-galactose (R00291, EC 5.1.3.2). Catalysed by UDP-glucose 4-epimerase: AcetOri_orf04856.
- Chitobiose => N-Acetyl-D-glucosamine. Chitobiose + H2O <=> 2 N-Acetyl-D-glucosamine (R00022, EC 3.2.1.52). Catalysed by hexosaminidase: AcetOri_orf04186.
- alpha-D-Glucose 6-phosphate <=> beta-D-Fructose 6-phosphate (R02740, EC 5.3.1.9). Catalysed by transaldolase / glucose-6-phosphate isomerase: AcetOri_orf01936.
- alpha-D-Glucose 6-phosphate <=> D-Fructose 6-phosphate (R13199, EC 5.3.1.9). Catalysed by transaldolase / glucose-6-phosphate isomerase: AcetOri_orf01936.
- D-Glucose 1-phosphate => dTDP-glucose. dTTP + D-Glucose 1-phosphate <=> Diphosphate + dTDP-glucose (R02328, EC 2.7.7.24). Catalysed by glucose-1-phosphate thymidylyltransferase: AcetOri_orf02188, AcetOri_orf02831.
- D-Fructose => D-Fructose 6-phosphate. ATP + D-Fructose <=> ADP + D-Fructose 6-phosphate (R00760, EC 2.7.1.4). Catalysed by fructokinase: AcetOri_orf00705.

Compounds on the reference map, across all species
UDP-glucose; D-Glucose; UDP-N-acetyl-alpha-D-glucosamine; UDP-alpha-D-galactose; D-Fructose 6-phosphate; D-Fructose; GDP-mannose; D-Glucose 1-phosphate; N-Acetyl-D-glucosamine; D-Mannose; UDP-glucuronate; D-Xylose; UDP-D-xylose; D-Glucuronate; UDP-N-acetyl-D-galactosamine; D-Arabinose; L-Arabinose; alpha-D-Glucose; D-Mannose 6-phosphate; GDP-L-fucose; D-Glucosamine; D-Galacturonate; D-Glucosamine 6-phosphate; N-Acetyl-D-glucosamine 6-phosphate; GDP-glucose; alpha-D-Galactose 1-phosphate; Chitin; ADP-glucose; CDP-glucose; UDP-D-galacturonate; D-Mannose 1-phosphate; N-Acetyl-D-mannosamine; alpha-D-Glucose 6-phosphate; Pectin; Chitosan; dTDP-glucose; UDP-L-arabinose; GDP-D-mannuronate; alpha-D-Galactose; L-Fucose; UDP-N-acetylmuramate; N-Acetyl-D-galactosamine; UDP-N-acetyl-D-mannosamine; UDP-apiose; Chitobiose; D-Galactosamine; GDP-L-galactose; 1,4-beta-D-Xylan; Arabinan; N-Acetylmuramate; L-Fucose 1-phosphate; UDP-alpha-D-galactofuranose; alpha-D-Xylose 1-phosphate; beta-L-Arabinose 1-phosphate; 1-Phospho-alpha-D-galacturonate; N-Acetyl-D-mannosamine 6-phosphate; N-Acetyl-alpha-D-glucosamine 1-phosphate; UDP-N-acetyl-3-(1-carboxyvinyl)-D-glucosamine; D-Glucuronate 1-phosphate; D-Glucosaminide; alpha-D-Glucosamine 1-phosphate; N-Acetyl-D-galactosamine 6-phosphate; D-Galactosamine 6-phosphate; UDP-6-sulfoquinovose; GDP-L-gulose; alpha-D-Arabinopyranose 1-phosphate; N-Acetylmuramic acid 6-phosphate; GDP-D-arabinopyranose; N-Acetyl-alpha-D-galactosamine 1-phosphate; UDP-L-arabinofuranose; 1,6-Anhydro-N-acetyl-beta-muramate; N-Acetylmuramic acid alpha-1-phosphate; alpha-D-Galactosamine 1-phosphate

Modules complete in this genome
- UDP-GlcNAc biosynthesis, prokaryotes, Fru-6P => UDP-GlcNAc (M00909)
- UDP-MurNAc biosynthesis, Fru-6P => UDP-MurNAc (M00995)
- UDP-GlcA/GalA biosynthesis, UDP-Glc => UDP-GlcA => UDP-GalA (M00999)
- GDP-Man biosynthesis, Fru-6P => GDP-Man (M01000)

Related pathways
- Glycolysis / Gluconeogenesis; Pentose and glucuronate interconversions; Fructose and mannose metabolism; Galactose metabolism; Ascorbate and aldarate metabolism; Starch and sucrose metabolism; Streptomycin biosynthesis; Polyketide sugar unit biosynthesis; Acarbose and validamycin biosynthesis; Lipopolysaccharide biosynthesis; Biosynthesis of various nucleotide sugars; Peptidoglycan biosynthesis
